Carbon fixation in photosynthetic organisms - Glycine soja (wild soybean)
KEGG pathway gsj00710
Organism: Glycine soja (wild soybean) (Eukaryotes > Plants > Eudicots > Pea family)
Derived from the reference map by orthology, which does not show that the pathway is active here.
Class: Metabolism > Energy metabolism

Reductive pentose phosphate cycle (Calvin cycle) (module M00165, complete in this genome)
(1) CO2 + D-Ribulose 1,5-bisphosphate => 3-Phospho-D-glycerate. D-Ribulose 1,5-bisphosphate + CO2 + H2O <=> 2 3-Phospho-D-glycerate (R00024, EC 4.1.1.39). Catalysed by ribulose-bisphosphate carboxylase large chain: rbcL (17675602); ribulose-bisphosphate carboxylase small chain: 114381256, 114381856, 114399962, 114400512.
(2) 3-Phospho-D-glycerate => 3-Phospho-D-glyceroyl phosphate. ATP + 3-Phospho-D-glycerate <=> ADP + 3-Phospho-D-glyceroyl phosphate (R01512, EC 2.7.2.3). Catalysed by phosphoglycerate kinase: 114382571, 114387053, 114387282, 114422076, 114422078.
(3) 3-Phospho-D-glyceroyl phosphate => D-Glyceraldehyde 3-phosphate. D-Glyceraldehyde 3-phosphate + Orthophosphate + NAD+ <=> 3-Phospho-D-glyceroyl phosphate + NADH + H+ (R01061, EC 1.2.1.12). Catalysed by glyceraldehyde 3-phosphate dehydrogenase (phosphorylating): 114380758, 114391229, 114396826, 114397956, 114406389, 114409924, 114410882, 114412272, 114416266, 114416267. Alternatively: D-Glyceraldehyde 3-phosphate + Orthophosphate + NADP+ <=> 3-Phospho-D-glyceroyl phosphate + NADPH + H+ (R01063, EC 1.2.1.13). Catalysed by glyceraldehyde-3-phosphate dehydrogenase (NADP+) (phosphorylating): 114390372, 114399964, 114408495, 114414517.
(4) D-Glyceraldehyde 3-phosphate <=> Glycerone phosphate (R01015, EC 5.3.1.1). Catalysed by triosephosphate isomerase (TIM): 114372464, 114377039, 114382330, 114388311, 114400531, 114407121.
(5) D-Glyceraldehyde 3-phosphate + Glycerone phosphate => D-Fructose 1,6-bisphosphate. D-Fructose 1,6-bisphosphate <=> Glycerone phosphate + D-Glyceraldehyde 3-phosphate (R01068, EC 4.1.2.13). Catalysed by fructose-bisphosphate aldolase, class I: 114369231, 114372317, 114374994, 114376067, 114379837, 114380228, 114380934, 114383578, 114384491, 114396276, 114402589, 114403329, 114407169, 114408432.
(6) D-Fructose 1,6-bisphosphate => D-Fructose 6-phosphate. D-Fructose 1,6-bisphosphate + H2O <=> D-Fructose 6-phosphate + Orthophosphate (R00762, EC 3.1.3.11). Catalysed by fructose-1,6-bisphosphatase I: 114369897, 114391176, 114396499, 114401533, 114415990, 114419007, 114419417, 114421369, 114422989.
(7) D-Fructose 6-phosphate + D-Glyceraldehyde 3-phosphate <=> D-Erythrose 4-phosphate + D-Xylulose 5-phosphate (R01067, EC 2.2.1.1). Catalysed by transketolase: 114369952, 114402431, 114405890.
(8) D-Erythrose 4-phosphate + Glycerone phosphate => Sedoheptulose 1,7-bisphosphate. Sedoheptulose 1,7-bisphosphate <=> Glycerone phosphate + D-Erythrose 4-phosphate (R01829, EC 4.1.2.13). Catalysed by fructose-bisphosphate aldolase, class I: 114369231, 114372317, 114374994, 114376067, 114379837, 114380228, 114380934, 114383578, 114384491, 114396276, 114402589, 114403329, 114407169, 114408432.
(9) From the product of step 7: D-Erythrose 4-phosphate + D-Fructose 6-phosphate => Sedoheptulose 7-phosphate + D-Glyceraldehyde 3-phosphate. Sedoheptulose 7-phosphate + D-Glyceraldehyde 3-phosphate <=> D-Erythrose 4-phosphate + D-Fructose 6-phosphate (R08575, EC 2.2.1.2). Catalysed by transaldolase: 114375759, 114386048, 114394267, 114396339, 114404832, 114405000, 114412139, 114413299, 114423822, 114424141.
(10) From the product of step 8: Sedoheptulose 1,7-bisphosphate => Sedoheptulose 7-phosphate. Sedoheptulose 1,7-bisphosphate + H2O <=> Sedoheptulose 7-phosphate + Orthophosphate (R01845, EC 3.1.3.37). Catalysed by sedoheptulose-bisphosphatase: 114380787, 114397271.
(11) Sedoheptulose 7-phosphate + D-Glyceraldehyde 3-phosphate <=> D-Ribose 5-phosphate + D-Xylulose 5-phosphate (R01641, EC 2.2.1.1). Catalysed by transketolase: 114369952, 114402431, 114405890.
(12) D-Ribose 5-phosphate <=> D-Ribulose 5-phosphate (R01056, EC 5.3.1.6). Catalysed by ribose 5-phosphate isomerase A: 114372290, 114386438, 114397918, 114403042, 114407692.
(13) From the product of step 11: D-Xylulose 5-phosphate => D-Ribulose 5-phosphate. D-Ribulose 5-phosphate <=> D-Xylulose 5-phosphate (R01529, EC 5.1.3.1). Catalysed by ribulose-phosphate 3-epimerase: 114391240, 114392110, 114400514, 114411844.
(14) D-Ribulose 5-phosphate => D-Ribulose 1,5-bisphosphate. ATP + D-Ribulose 5-phosphate <=> ADP + D-Ribulose 1,5-bisphosphate (R01523, EC 2.7.1.19). Catalysed by phosphoribulokinase: 114368998, 114407919.

C4-dicarboxylic acid cycle, NAD - malic enzyme type (module M00171, complete in this genome)
(1) Phosphoenolpyruvate => Oxaloacetate. Orthophosphate + Oxaloacetate <=> H2O + Phosphoenolpyruvate + CO2 (R00345, EC 4.1.1.31). Catalysed by phosphoenolpyruvate carboxylase: 114369607, 114375715, 114376254, 114380060, 114380170, 114380578, 114388461, 114414168, 114416788, 114417103.
(2) Oxaloacetate <=> L-Aspartate. L-Aspartate + 2-Oxoglutarate <=> Oxaloacetate + L-Glutamate (R00355, EC 2.6.1.1). Catalysed by aspartate aminotransferase, cytoplasmic: 114409091, 114415119; aspartate aminotransferase, mitochondrial: 114416766, 114417089.
(3) L-Aspartate <=> Oxaloacetate. Reaction R00355 (114409091, 114415119, 114416766, 114417089), as in step 2 of module M00171.
(4) Oxaloacetate => (S)-Malate. (S)-Malate + NAD+ <=> Oxaloacetate + NADH + H+ (R00342, EC 1.1.1.37). Catalysed by malate dehydrogenase: 114371130, 114377770, 114381489; malate dehydrogenase: 114377201, 114379829, 114393002, 114410847, 114411857, 114416798, 114419443, 114421348, 114422694.
(5) (S)-Malate => Pyruvate. (S)-Malate + NAD+ <=> Pyruvate + CO2 + NADH + H+ (R00214, EC 1.1.1.39). Catalysed by malate dehydrogenase (decarboxylating): 114366896, 114394531, 114405779, 114406445, 114418473.
(6) Pyruvate <=> L-Alanine. L-Alanine + 2-Oxoglutarate <=> Pyruvate + L-Glutamate (R00258, EC 2.6.1.2). Catalysed by alanine transaminase: 114390727, 114418222; glutamate--glyoxylate aminotransferase: 114380572, 114409594.
(7) L-Alanine <=> Pyruvate. Reaction R00258 (114390727, 114418222, 114380572, 114409594), as in step 6 of module M00171.
(8) Pyruvate => Phosphoenolpyruvate. ATP + Pyruvate + Orthophosphate <=> AMP + Phosphoenolpyruvate + Diphosphate (R00206, EC 2.7.9.1). Catalysed by pyruvate, orthophosphate dikinase: 114393782, 114420101.

C4-dicarboxylic acid cycle, NADP - malic enzyme type (module M00172, complete in this genome)
(1) Phosphoenolpyruvate => Oxaloacetate. Reaction R00345 (114369607, 114375715, 114376254, 114380060, 114380170, 114380578, 114388461, 114414168, 114416788, 114417103), as in step 1 of module M00171.
(2) Oxaloacetate => (S)-Malate. (S)-Malate + NADP+ <=> Oxaloacetate + NADPH + H+ (R00343, EC 1.1.1.82). Catalysed by malate dehydrogenase (NADP+): 114372222, 114403577.
(3) (S)-Malate <=> Pyruvate + CO2. (S)-Malate + NADP+ <=> Pyruvate + CO2 + NADPH + H+ (R00216, EC 1.1.1.40). Catalysed by malate dehydrogenase (oxaloacetate-decarboxylating)(NADP+): 114376102, 114387794, 114390585, 114407760, 114409139, 114413553, 114415172, 114424315.
(4) Pyruvate => Phosphoenolpyruvate. Reaction R00206 (114393782, 114420101), as in step 8 of module M00171.

Further reactions
* Oxaloacetate => Phosphoenolpyruvate. ATP + Oxaloacetate <=> ADP + Phosphoenolpyruvate + CO2 (R00341, EC 4.1.1.49). Catalysed by phosphoenolpyruvate carboxykinase (ATP): 114368946, 114408938, 114409171, 114414249, 114414670, 114423018.

Modules complete in this genome
* C4-dicarboxylic acid cycle, phosphoenolpyruvate carboxykinase type (M00170)
* C4-dicarboxylic acid cycle, NAD - malic enzyme type (M00171)
* C4-dicarboxylic acid cycle, NADP - malic enzyme type (M00172)
* CAM (Crassulacean acid metabolism), dark (M00168)
* Reductive pentose phosphate cycle (Calvin cycle) (M00165)
* CAM (Crassulacean acid metabolism), light (M00169)
